Pathway: Cyanoamino acid metabolism - Klebsiella grimontii
KEGG pathway kgr00460
Organism: Klebsiella grimontii (Prokaryotes > Bacteria > Enterobacteria > Klebsiella)
Projected from a reference pathway through KEGG orthologs, so not all of it need apply to this organism.
Class: Metabolism > Metabolism of other amino acids

Reactions
  L-Aspartate => L-Asparagine. ATP + L-Aspartate + Ammonia <=> AMP + Diphosphate + L-Asparagine (R00483, EC 6.3.1.1). Catalysed by aspartate--ammonia ligase: asnA (JJJ10_27620).
  L-Asparagine => L-Aspartate. L-Asparagine + H2O <=> L-Aspartate + Ammonia (R00485, EC 3.5.1.1). Catalysed by L-asparaginase: ansA (JJJ10_16470), JJJ10_16895; L-asparaginase / beta-aspartyl-peptidase: iaaA (JJJ10_18885).
  3-Cyano-L-alanine => gamma-Glutamyl-beta-cyanoalanine. 3-Cyano-L-alanine + L-Glutamate <=> gamma-Glutamyl-beta-cyanoalanine + H2O (R03970, EC 2.3.2.2). Catalysed by gamma-glutamyltranspeptidase / glutathione hydrolase: ggt (JJJ10_01755).
  3-Aminopropiononitrile => gamma-Glutamyl-beta-aminopropiononitrile. 3-Aminopropiononitrile + L-Glutamate <=> gamma-Glutamyl-beta-aminopropiononitrile + H2O (R03971, EC 2.3.2.2). Catalysed by gamma-glutamyltranspeptidase / glutathione hydrolase: ggt.
  Dhurrin => (S)-4-Hydroxymandelonitrile. Dhurrin + H2O <=> (S)-4-Hydroxymandelonitrile + beta-D-Glucose (R10035, EC 3.2.1.21). Catalysed by beta-glucosidase: bglX (JJJ10_08815), JJJ10_11325, JJJ10_16155.
  Glycine <=> L-Serine. 5,10-Methylenetetrahydrofolate + Glycine + H2O <=> Tetrahydrofolate + L-Serine (R00945, EC 2.1.2.1). Catalysed by glycine hydroxymethyltransferase: JJJ10_07125.
  Prunasin => Mandelonitrile. Prunasin + H2O <=> Mandelonitrile + D-Glucose (R02558, EC 3.2.1.21). Catalysed by beta-glucosidase: bglX, JJJ10_11325, JJJ10_16155.
  Amygdalin => Prunasin. Prunasin + D-Glucose <=> Amygdalin + H2O (R02985, EC 3.2.1.21). Catalysed by beta-glucosidase: bglX, JJJ10_11325, JJJ10_16155.
  Lotaustralin => (2R)-2-Hydroxy-2-methylbutanenitrile. Lotaustralin + H2O <=> (2R)-2-Hydroxy-2-methylbutanenitrile + beta-D-Glucose (R10039, EC 3.2.1.21). Catalysed by beta-glucosidase: bglX, JJJ10_11325, JJJ10_16155.
  Linamarin => Acetone cyanohydrin. Linamarin + H2O <=> Acetone cyanohydrin + beta-D-Glucose (R10040, EC 3.2.1.21). Catalysed by beta-glucosidase: bglX, JJJ10_11325, JJJ10_16155.
